L-valine biosynthesis in Thiohalobacter thiocyanaticus

Class: Amino-acid biosynthesis. Proteins placed by automatic annotation (unreviewed entries).

Sub-pathway: L-valine from pyruvate
Step 1 of 4: acetolactate synthase (EC 2.2.1.6). Genes: FOKN1_2607 (A0A1Z4VTL4), FOKN1_2608 (A0A1Z4VUE8), D6C00_11875 (A0A426QLD1), ilvN (D6C00_11880, A0A426QLM1)
  2 pyruvate + H(+) = (2S)-2-acetolactate + CO2 [RHEA:25249]
Step 2 of 4: ketol-acid reductoisomerase (NADP(+)) (EC 1.1.1.86); ketol-acid reductoisomerase [NAD(P)(+)] (EC 1.1.1.383). Genes: ilvC (FOKN1_2606, A0A1Z4VTL2), ilvC (D6C00_11885, A0A426QMY4)
  (2R)-2,3-dihydroxy-3-methylbutanoate + NADP(+) = (2S)-2-acetolactate + NADPH + H(+) [RHEA:22068]
  (2R,3R)-2,3-dihydroxy-3-methylpentanoate + NADP(+) = (S)-2-ethyl-2-hydroxy-3-oxobutanoate + NADPH + H(+) [RHEA:13493]
Step 3 of 4: dihydroxy-acid dehydratase (EC 4.2.1.9). Genes: ilvD (FOKN1_0824, A0A1Z4VNL5), ilvD (D6C00_05235, A0A426QI27)
  (2R,3R)-2,3-dihydroxy-3-methylpentanoate = (S)-3-methyl-2-oxopentanoate + H2O [RHEA:27694]
  (2R)-2,3-dihydroxy-3-methylbutanoate = 3-methyl-2-oxobutanoate + H2O [RHEA:24809]
Step 4 of 4: branched-chain-amino-acid transaminase (EC 2.6.1.42). Genes: ilvE (FOKN1_0607, A0A1Z4VN13)
  L-leucine + 2-oxoglutarate = 4-methyl-2-oxopentanoate + L-glutamate [RHEA:18321]
  L-valine + 2-oxoglutarate = 3-methyl-2-oxobutanoate + L-glutamate [RHEA:24813]
  L-isoleucine + 2-oxoglutarate = (S)-3-methyl-2-oxopentanoate + L-glutamate [RHEA:24801]
Step 4 of 4: branched-chain-amino-acid transaminase (EC 2.6.1.42). Genes: ilvE (D6C00_06445, A0A426QIP4)
  L-valine + 2-oxoglutarate = 3-methyl-2-oxobutanoate + L-glutamate [RHEA:24813]
  L-leucine + 2-oxoglutarate = 4-methyl-2-oxopentanoate + L-glutamate [RHEA:18321]
  L-isoleucine + 2-oxoglutarate = (S)-3-methyl-2-oxopentanoate + L-glutamate [RHEA:24801]
